A KEGG organism pathway
Organism: Populus alba (white poplar) (Eukaryotes > Plants > Eudicots > Willow family)
Derived from the reference map by orthology, which does not show that the pathway is active here.

Reaction sequence 1
(1) Pantothenate => D-4'-Phosphopantothenate. ATP + Pantothenate <=> ADP + D-4'-Phosphopantothenate (R03018, EC 2.7.1.33). Catalysed by type II pantothenate kinase: 118037733, 118045441, 118058546.
(2) D-4'-Phosphopantothenate => (R)-4'-Phosphopantothenoyl-L-cysteine. ATP + D-4'-Phosphopantothenate + L-Cysteine <=> AMP + Diphosphate + (R)-4'-Phosphopantothenoyl-L-cysteine (R04230, EC 6.3.2.51). Catalysed by phosphopantothenate---cysteine ligase (ATP): 118029181, 118041721.
(3) (R)-4'-Phosphopantothenoyl-L-cysteine => Pantetheine 4'-phosphate. (R)-4'-Phosphopantothenoyl-L-cysteine <=> Pantetheine 4'-phosphate + CO2 (R03269, EC 4.1.1.36). Catalysed by phosphopantothenoylcysteine decarboxylase: 118057624.
(4) Pantetheine 4'-phosphate <=> Dephospho-CoA. ATP + Pantetheine 4'-phosphate <=> Diphosphate + Dephospho-CoA (R03035, EC 2.7.7.3). Catalysed by pantetheine-phosphate adenylyltransferase: 118030042.
(5) Dephospho-CoA => CoA. ATP + Dephospho-CoA <=> ADP + CoA (R00130, EC 2.7.1.24). Catalysed by dephospho-CoA kinase: 118052169, 118059743.

Reaction sequence 2
(1) Uracil <=> 5,6-Dihydrouracil. 5,6-Dihydrouracil + NADP+ <=> Uracil + NADPH + H+ (R00978, EC 1.3.1.2). Catalysed by dihydropyrimidine dehydrogenase (NADP+): 118057291.
(2) 5,6-Dihydrouracil => 3-Ureidopropionate. 5,6-Dihydrouracil + H2O <=> 3-Ureidopropionate (R02269, EC 3.5.2.2). Catalysed by dihydropyrimidinase: 118027638, 118055525.
(3) 3-Ureidopropionate => beta-Alanine. 3-Ureidopropionate + H2O <=> beta-Alanine + CO2 + Ammonia (R00905, EC 3.5.1.6). Catalysed by beta-ureidopropionase: 118040319.
(4) New starting compound: Thymine => (R)-5,6-Dihydrothymine. (R)-5,6-Dihydrothymine + NADP+ <=> Thymine + NADPH + H+ (R01415, EC 1.3.1.2). Catalysed by dihydropyrimidine dehydrogenase (NADP+): 118057291.
(5) (R)-5,6-Dihydrothymine => (R)-3-Ureidoisobutyrate. (R)-5,6-Dihydrothymine + H2O <=> (R)-3-Ureidoisobutyrate (R03055, EC 3.5.2.2). Catalysed by dihydropyrimidinase: 118027638, 118055525.
(6) (R)-3-Ureidoisobutyrate => (R)-3-Amino-2-methylpropanoate. (R)-3-Ureidoisobutyrate + H2O <=> (R)-3-Amino-2-methylpropanoate + CO2 + Ammonia (R04666, EC 3.5.1.6). Catalysed by beta-ureidopropionase: 118040319.

Reaction sequence 3 (genes listed for only part of it)
(1) 3-Methyl-2-oxobutanoic acid => 2-Dehydropantoate. 5,10-Methylenetetrahydrofolate + 3-Methyl-2-oxobutanoic acid + H2O <=> Tetrahydrofolate + 2-Dehydropantoate (R01226, EC 2.1.2.11). Catalysed by 3-methyl-2-oxobutanoate hydroxymethyltransferase: 118041588.
(2) 2-Dehydropantoate <=> (R)-Pantoate. Reaction R02472. No gene is listed for this step.
(3) New starting compound: Spermine => 3-Aminopropanal. Spermine + Oxygen + H2O <=> Spermidine + 3-Aminopropanal + Hydrogen peroxide (R09076, EC 1.5.3.17). Catalysed by polyamine oxidase: 118030279, 118037141, 118049224, 118061712.
(4) 3-Aminopropanal => beta-Alanine. 3-Aminopropanal + NAD+ + H2O <=> beta-Alanine + NADH + H+ (R00904, EC 1.2.1.3). Catalysed by aldehyde dehydrogenase (NAD+): 118029250, 118033016, 118044512, 118044547, 118052017, 118054869, 118057029, 118062439, 118063101.
(5) (R)-Pantoate + beta-Alanine => Pantothenate. ATP + (R)-Pantoate + beta-Alanine <=> AMP + Diphosphate + Pantothenate (R02473, EC 6.3.2.1). Catalysed by pantoate--beta-alanine ligase: 118049872.

Further reactions
* L-Valine <=> 3-Methyl-2-oxobutanoic acid. L-Valine + 2-Oxoglutarate <=> 3-Methyl-2-oxobutanoic acid + L-Glutamate (R01214, EC 2.6.1.42). Catalysed by branched-chain amino acid aminotransferase: 118031393, 118048628, 118059055, 118063362.
* Pantetheine 4'-phosphate <=> Dephospho-CoA. Dephospho-CoA + H2O <=> Pantetheine 4'-phosphate + AMP (R03036, EC 3.6.1.9). Catalysed by ectonucleotide pyrophosphatase/phosphodiesterase family member 1/3: 118047936, 118056666.
* CoA + Apo-[acyl-carrier protein] => Acyl-carrier protein + Adenosine 3',5'-bisphosphate. CoA + Apo-[acyl-carrier protein] <=> Adenosine 3',5'-bisphosphate + Acyl-carrier protein (R01625, EC 2.7.8.-). Catalysed by 4'-phosphopantetheinyl transferase: 118062502.
* Pyruvate => (S)-2-Acetolactate. (S)-2-Acetolactate + CO2 <=> 2 Pyruvate (R00226, EC 2.2.1.6). Catalysed by acetolactate synthase I/II/III large subunit: 118044670, 118057405; acetolactate synthase I/III small subunit: 118043135, 118055798, 118059612.
* (S)-2-Acetolactate => (R)-2,3-Dihydroxy-3-methylbutanoate. (R)-2,3-Dihydroxy-3-methylbutanoate + NADP+ <=> (S)-2-Acetolactate + NADPH + H+ (R04439, EC 1.1.1.86). Catalysed by ketol-acid reductoisomerase: 118031344, 118047303, 118056563.
* (R)-2,3-Dihydroxy-3-methylbutanoate => 3-Methyl-2-oxobutanoic acid. (R)-2,3-Dihydroxy-3-methylbutanoate <=> 3-Methyl-2-oxobutanoic acid + H2O (R04441, EC 4.2.1.9). Catalysed by dihydroxy-acid dehydratase: 118054542, 118061432.
* Pantetheine => Pantetheine 4'-phosphate. ATP + Pantetheine <=> ADP + Pantetheine 4'-phosphate (R02971, EC 2.7.1.33). Catalysed by type II pantothenate kinase: 118037733, 118045441, 118058546.
* N-((R)-Pantothenoyl)-L-cysteine => (R)-4'-Phosphopantothenoyl-L-cysteine. ATP + N-((R)-Pantothenoyl)-L-cysteine <=> ADP + (R)-4'-Phosphopantothenoyl-L-cysteine (R04391, EC 2.7.1.33). Catalysed by type II pantothenate kinase: 118037733, 118045441, 118058546.

The pathway described above: Pantothenate and CoA biosynthesis - Populus alba (white poplar)
KEGG pathway palz00770
Class: Metabolism > Metabolism of cofactors and vitamins

Modules complete in this genome
* Valine/isoleucine biosynthesis, pyruvate => valine / 2-oxobutanoate => isoleucine (M00019)
* Pyrimidine degradation, uracil => beta-alanine, thymine => 3-aminoisobutanoate (M00046)
* Coenzyme A biosynthesis, pantothenate => CoA (M00120)
